One subsystem of Path2Models BMID000000142229, a genome-scale metabolic model of Marinobacter sp. BSs20148: 3 reactions and 3 genes.
The model assigns no subsystems; reactions are grouped by the KEGG pathway of their KEGG reaction, so a group may be only a fragment of its pathway. Arrows are two-way because the pipeline did not curate directions.

reaction | equation | compartment | EC | gene rule | PMID
3-hydroxy-5-methylhex-4-enoyl-CoA:NAD+ oxidoreductase | H(+) + NADH(2-) + 5-methyl-3-oxo-4-hexenoyl-CoA <-> 3-hydroxy-5-methylhex-4-enoyl-CoA + NAD(+) | intracellular | 1.1.1.35 | MRBBS_1699 | -
3-hydroxy-5-methylhex-4-enoyl-CoA hydro-lyase | H2O + (2E)-5-methylhexa-2,4-dienoyl-CoA <-> 3-hydroxy-5-methylhex-4-enoyl-CoA | intracellular | 4.2.1.-, 4.2.1.17 | MRBBS_1699 or MRBBS_3293 | -
3-hydroxy-3-(4-methylpent-3-en-1-yl)glutaryl-CoA acetate-lyase (7-methyl-3-oxooct-6-enoyl-CoA-forming) | 4 H(+) + acetate + 7-methyl-3-oxooct-6-enoyl-CoA OK <-> 4 H(+) + 3-hydroxy-3-(4-methylpent-3-en-1-yl)glutaryl-CoA(5-) | intracellular | 4.1.3.26, 4.1.3.4 | MRBBS_2582 | -

Genes: MRBBS_1699, MRBBS_3293, MRBBS_2582

Subsystem: Geraniol degradation